KLHDC4
Organism: Homo sapiens
Evidence: text mining, prediction, high-throughput screens or automatic expansion of pathway diagrams; not curated as such by hand
Identifier: Q8TBB5
Protein name: Kelch domain-containing protein 4

Text-mined or predicted regulation:
1. Transcription factors without a cited paper, each regulates transcription of KLHDC4: ASCL1, BACH2, BCL6, BHLHE22, GLYR1, MBD2, MNT, MYB, MYC, NFKB1, TFAP2A, THAP1 [ReMap, DoRothEA confidence D]; CEBPA, CTCF, E2F1, EGR1, EPAS1, ESR1, ETS1, FOXA1, FOXP1, GATA3, HNF4A, TAL1, TFAP2C [PAZAR, DoRothEA confidence D]; E2F4, ZNF263 [ARACNe-GTEx, PAZAR, DoRothEA confidence D]; MITF [PAZAR, ReMap, DoRothEA confidence B]; PAX5 [HOCOMOCO, ReMap, DoRothEA confidence C]; STAT1 [JASPAR, PAZAR, DoRothEA confidence C]